Lactucaxanthin biosynthesis

Organism: Glycine soja
Source: Plant Reactome R-GSO-1119492; GO: xanthophyll biosynthetic process (GO:0016123)

Inferred computationally, by protein orthology, from the curated rice pathway; names of forms and residue numbers follow that pathway's proteins.

Part of: Secondary metabolism

Steps in order:

Reaction 1: epsilon-ring hydroxylase
Reaction: epsilon-carotene + O2 + hydrogen donor => epsilon,epsilon-carotene-3-diol + H2O + hydrogen acceptor
Location: cytosol
Catalysed by: Homologues of epsilon hydroxylase (LOC_OS10G39930.1)
Where:
  Homologues of epsilon hydroxylase (LOC_OS10G39930.1) = any of LOC114382715, LOC114372632
Followed by: step 2

Reaction 2: epsilon-ring hydroxylase
Reaction: epsilon,epsilon-carotene-3-diol + O2 + hydrogen donor => lactucaxanthin + H2O + hydrogen acceptor
Location: cytosol
Catalysed by: Homologues of epsilon hydroxylase (LOC_OS10G39930.1)

Genes (2): LOC114372632, LOC114382715